Nitrate reduction (denitrification) in Psychrobacter frigidicola

Class: Nitrogen metabolism. Proteins placed by automatic annotation (unreviewed entries).

Sub-pathway: dinitrogen from nitrate
Step 2 of 4: nitrite reductase (NO-forming) (EC 1.7.2.1). Genes: nirK (ES754_03470, A0A5C7AAZ9)
  nitric oxide + Fe(III)-[cytochrome c] + H2O = Fe(II)-[cytochrome c] + nitrite + 2 H(+) [RHEA:15233]
